A KEGG organism pathway
Organism: Macrobrachium rosenbergii (giant freshwater prawn) (Eukaryotes > Animals > other Arthropods > Crustaceans)
Genes are placed on KEGG's reference pathway by orthology. The organism may not use every step.
Only part of this genome's gene assignments is listed here.

## Reactions
* (1R,2S)-Naphthalene 1,2-oxide => (1R)-Hydroxy-(2R)-glutathionyl-1,2-dihydronaphthalene. (1R,2S)-Naphthalene 1,2-oxide + Glutathione <=> (1R)-Hydroxy-(2R)-glutathionyl-1,2-dihydronaphthalene (R07002, EC 2.5.1.18). Catalysed by glutathione S-transferase: 136825259, 136826841, 136826880, 136828881, 136832844, 136833277, 136835302, 136835927, 136843149, 136843302, 136843556, 136845257, 136848788, 136848789, 136849138, 136853202, 136853380, 136854541, 136854542, 136855261; prostaglandin-H2 D-isomerase / glutathione transferase: 136828051, 136828052, 136828370, 136834810, 136838703.
* (1R,2S)-Naphthalene 1,2-oxide => 1,2-Dihydronaphthalene-1,2-diol. (1R,2S)-Naphthalene 1,2-oxide + H2O <=> 1,2-Dihydronaphthalene-1,2-diol (R07013, EC 3.3.2.9). Catalysed by microsomal epoxide hydrolase: 136831311.
* 1,2-Dihydronaphthalene-1,2-diol => Naphthalene-1,2-diol. 1,2-Dihydronaphthalene-1,2-diol + NADP+ <=> Naphthalene-1,2-diol + NADPH + H+ (R07015, EC 1.3.1.20). Catalysed by dihydrodiol dehydrogenase / D-xylose 1-dehydrogenase (NADP): 136845997, 136847349.
* (1S,2R)-Naphthalene 1,2-oxide => (1R)-Glutathionyl-(2R)-hydroxy-1,2-dihydronaphthalene. (1S,2R)-Naphthalene 1,2-oxide + Glutathione <=> (1R)-Glutathionyl-(2R)-hydroxy-1,2-dihydronaphthalene (R07003, EC 2.5.1.18). Catalysed by glutathione S-transferase: 136825259, 136826841, 136826880, 136828881, 136832844, 136833277, 136835302, 136835927, 136843149, 136843302, 136843556, 136845257, 136848788, 136848789, 136849138, 136853202, 136853380, 136854541, 136854542, 136855261; prostaglandin-H2 D-isomerase / glutathione transferase: 136828051, 136828052, 136828370, 136834810, 136838703.
* (1S,2R)-Naphthalene 1,2-oxide => (1S)-Hydroxy-(2S)-glutathionyl-1,2-dihydronaphthalene. (1S,2R)-Naphthalene 1,2-oxide + Glutathione <=> (1S)-Hydroxy-(2S)-glutathionyl-1,2-dihydronaphthalene (R07004, EC 2.5.1.18). Catalysed by glutathione S-transferase: 136825259, 136826841, 136826880, 136828881, 136832844, 136833277, 136835302, 136835927, 136843149, 136843302, 136843556, 136845257, 136848788, 136848789, 136849138, 136853202, 136853380, 136854541, 136854542, 136855261; prostaglandin-H2 D-isomerase / glutathione transferase: 136828051, 136828052, 136828370, 136834810, 136838703.
* (1S,2R)-Naphthalene 1,2-oxide => 1,2-Dihydronaphthalene-1,2-diol. (1S,2R)-Naphthalene 1,2-oxide + H2O <=> 1,2-Dihydronaphthalene-1,2-diol (R07014, EC 3.3.2.9). Catalysed by microsomal epoxide hydrolase: 136831311.
* 1-Nitronaphthalene-7,8-oxide => 1-Nitro-7-hydroxy-8-glutathionyl-7,8-dihydronaphthalene. 1-Nitronaphthalene-7,8-oxide + Glutathione <=> 1-Nitro-7-hydroxy-8-glutathionyl-7,8-dihydronaphthalene (R07023, EC 2.5.1.18). Catalysed by glutathione S-transferase: 136825259, 136826841, 136826880, 136828881, 136832844, 136833277, 136835302, 136835927, 136843149, 136843302, 136843556, 136845257, 136848788, 136848789, 136849138, 136853202, 136853380, 136854541, 136854542, 136855261; prostaglandin-H2 D-isomerase / glutathione transferase: 136828051, 136828052, 136828370, 136834810, 136838703.
* 1-Nitronaphthalene-7,8-oxide => 1-Nitro-7-glutathionyl-8-hydroxy-7,8-dihydronaphthalene. 1-Nitronaphthalene-7,8-oxide + Glutathione <=> 1-Nitro-7-glutathionyl-8-hydroxy-7,8-dihydronaphthalene (R07024, EC 2.5.1.18). Catalysed by glutathione S-transferase: 136825259, 136826841, 136826880, 136828881, 136832844, 136833277, 136835302, 136835927, 136843149, 136843302, 136843556, 136845257, 136848788, 136848789, 136849138, 136853202, 136853380, 136854541, 136854542, 136855261; prostaglandin-H2 D-isomerase / glutathione transferase: 136828051, 136828052, 136828370, 136834810, 136838703.
* 1-Nitronaphthalene-5,6-oxide => 1-Nitro-5-hydroxy-6-glutathionyl-5,6-dihydronaphthalene. 1-Nitronaphthalene-5,6-oxide + Glutathione <=> 1-Nitro-5-hydroxy-6-glutathionyl-5,6-dihydronaphthalene (R07025, EC 2.5.1.18). Catalysed by glutathione S-transferase: 136825259, 136826841, 136826880, 136828881, 136832844, 136833277, 136835302, 136835927, 136843149, 136843302, 136843556, 136845257, 136848788, 136848789, 136849138, 136853202, 136853380, 136854541, 136854542, 136855261; prostaglandin-H2 D-isomerase / glutathione transferase: 136828051, 136828052, 136828370, 136834810, 136838703.
* 1-Nitronaphthalene-5,6-oxide => 1-Nitro-5-glutathionyl-6-hydroxy-5,6-dihydronaphthalene. 1-Nitronaphthalene-5,6-oxide + Glutathione <=> 1-Nitro-5-glutathionyl-6-hydroxy-5,6-dihydronaphthalene (R07026, EC 2.5.1.18). Catalysed by glutathione S-transferase: 136825259, 136826841, 136826880, 136828881, 136832844, 136833277, 136835302, 136835927, 136843149, 136843302, 136843556, 136845257, 136848788, 136848789, 136849138, 136853202, 136853380, 136854541, 136854542, 136855261; prostaglandin-H2 D-isomerase / glutathione transferase: 136828051, 136828052, 136828370, 136834810, 136838703.
* 1-Nitronaphthalene-5,6-oxide => 1-Nitro-5,6-dihydroxy-dihydronaphthalene. 1-Nitronaphthalene-5,6-oxide + H2O <=> 1-Nitro-5,6-dihydroxy-dihydronaphthalene (R07027, EC 3.3.2.9). Catalysed by microsomal epoxide hydrolase: 136831311.
* Bromobenzene-3,4-oxide => 3,4-Dihydro-3-hydroxy-4-S-glutathionyl bromobenzene. Bromobenzene-3,4-oxide + Glutathione <=> 3,4-Dihydro-3-hydroxy-4-S-glutathionyl bromobenzene (R07069, EC 2.5.1.18). Catalysed by glutathione S-transferase: 136825259, 136826841, 136826880, 136828881, 136832844, 136833277, 136835302, 136835927, 136843149, 136843302, 136843556, 136845257, 136848788, 136848789, 136849138, 136853202, 136853380, 136854541, 136854542, 136855261; prostaglandin-H2 D-isomerase / glutathione transferase: 136828051, 136828052, 136828370, 136834810, 136838703.
* Bromobenzene-3,4-oxide => Bromobenzene-3,4-dihydrodiol. Bromobenzene-3,4-oxide + H2O <=> Bromobenzene-3,4-dihydrodiol (R07071, EC 3.3.2.9). Catalysed by microsomal epoxide hydrolase: 136831311.
* Bromobenzene-2,3-oxide => 2,3-Dihydro-2-S-glutathionyl-3-hydroxy bromobenzene. Bromobenzene-2,3-oxide + Glutathione <=> 2,3-Dihydro-2-S-glutathionyl-3-hydroxy bromobenzene (R07070, EC 2.5.1.18). Catalysed by glutathione S-transferase: 136825259, 136826841, 136826880, 136828881, 136832844, 136833277, 136835302, 136835927, 136843149, 136843302, 136843556, 136845257, 136848788, 136848789, 136849138, 136853202, 136853380, 136854541, 136854542, 136855261; prostaglandin-H2 D-isomerase / glutathione transferase: 136828051, 136828052, 136828370, 136834810, 136838703.
* Bromobenzene-2,3-oxide => Bromobenzene-2,3-dihydrodiol. Bromobenzene-2,3-oxide + H2O <=> Bromobenzene-2,3-dihydrodiol (R07072, EC 3.3.2.9). Catalysed by microsomal epoxide hydrolase: 136831311.
* Benzo[a]pyrene-7,8-oxide => Benzo[a]pyrene-7,8-dihydrodiol. Benzo[a]pyrene-7,8-oxide + H2O <=> Benzo[a]pyrene-7,8-dihydrodiol (R07082, EC 3.3.2.9). Catalysed by microsomal epoxide hydrolase: 136831311.
* Benzo[a]pyrene-7,8-dihydrodiol => 7,8-Dihydro-7-hydroxy-8-S-glutathionyl-benzo[a]pyrene. Benzo[a]pyrene-7,8-dihydrodiol + Glutathione <=> 7,8-Dihydro-7-hydroxy-8-S-glutathionyl-benzo[a]pyrene + H2O (R07084, EC 2.5.1.18). Catalysed by glutathione S-transferase: 136825259, 136826841, 136826880, 136828881, 136832844, 136833277, 136835302, 136835927, 136843149, 136843302, 136843556, 136845257, 136848788, 136848789, 136849138, 136853202, 136853380, 136854541, 136854542, 136855261; prostaglandin-H2 D-isomerase / glutathione transferase: 136828051, 136828052, 136828370, 136834810, 136838703.
* Benzo[a]pyrene-4,5-oxide => 4,5-Dihydro-4-hydroxy-5-S-glutathionyl-benzo[a]pyrene. Benzo[a]pyrene-4,5-oxide + Glutathione <=> 4,5-Dihydro-4-hydroxy-5-S-glutathionyl-benzo[a]pyrene (R07083, EC 2.5.1.18). Catalysed by glutathione S-transferase: 136825259, 136826841, 136826880, 136828881, 136832844, 136833277, 136835302, 136835927, 136843149, 136843302, 136843556, 136845257, 136848788, 136848789, 136849138, 136853202, 136853380, 136854541, 136854542, 136855261; prostaglandin-H2 D-isomerase / glutathione transferase: 136828051, 136828052, 136828370, 136834810, 136838703.
* 2,2-Dichloroacetaldehyde => S-(2,2-Dichloro-1-hydroxy)ethyl glutathione. 2,2-Dichloroacetaldehyde + Glutathione <=> S-(2,2-Dichloro-1-hydroxy)ethyl glutathione (R07091, EC 2.5.1.18). Catalysed by glutathione S-transferase: 136825259, 136826841, 136826880, 136828881, 136832844, 136833277, 136835302, 136835927, 136843149, 136843302, 136843556, 136845257, 136848788, 136848789, 136849138, 136853202, 136853380, 136854541, 136854542, 136855261; prostaglandin-H2 D-isomerase / glutathione transferase: 136828051, 136828052, 136828370, 136834810, 136838703.
* 1,1-Dichloroethylene epoxide => 2-(S-Glutathionyl)acetyl chloride. 1,1-Dichloroethylene epoxide + Glutathione <=> 2-(S-Glutathionyl)acetyl chloride + Hydrochloric acid (R07092, EC 2.5.1.18). Catalysed by glutathione S-transferase: 136825259, 136826841, 136826880, 136828881, 136832844, 136833277, 136835302, 136835927, 136843149, 136843302, 136843556, 136845257, 136848788, 136848789, 136849138, 136853202, 136853380, 136854541, 136854542, 136855261; prostaglandin-H2 D-isomerase / glutathione transferase: 136828051, 136828052, 136828370, 136834810, 136838703.
* 2-(S-Glutathionyl)acetyl chloride => 2-(S-Glutathionyl)acetyl glutathione. 2-(S-Glutathionyl)acetyl chloride + Glutathione <=> 2-(S-Glutathionyl)acetyl glutathione + Hydrochloric acid (R07094, EC 2.5.1.18). Catalysed by glutathione S-transferase: 136825259, 136826841, 136826880, 136828881, 136832844, 136833277, 136835302, 136835927, 136843149, 136843302, 136843556, 136845257, 136848788, 136848789, 136849138, 136853202, 136853380, 136854541, 136854542, 136855261; prostaglandin-H2 D-isomerase / glutathione transferase: 136828051, 136828052, 136828370, 136834810, 136838703.
* Chloroacetyl chloride => S-(2-Chloroacetyl)glutathione. Chloroacetyl chloride + Glutathione <=> S-(2-Chloroacetyl)glutathione + Hydrochloric acid (R07093, EC 2.5.1.18). Catalysed by glutathione S-transferase: 136825259, 136826841, 136826880, 136828881, 136832844, 136833277, 136835302, 136835927, 136843149, 136843302, 136843556, 136845257, 136848788, 136848789, 136849138, 136853202, 136853380, 136854541, 136854542, 136855261; prostaglandin-H2 D-isomerase / glutathione transferase: 136828051, 136828052, 136828370, 136834810, 136838703.
* Chloral hydrate => Trichloroacetate. Chloral hydrate + NAD+ <=> Trichloroacetate + NADH + H+ (R07104, EC 1.2.1.5). Catalysed by aldehyde dehydrogenase (NAD(P)+): 136827942, 136838724.
* Chloral hydrate => Trichloroethanol. Chloral hydrate + NADH + H+ <=> Trichloroethanol + NAD+ + H2O (R07105, EC 1.1.1.1). Catalysed by S-(hydroxymethyl)glutathione dehydrogenase / alcohol dehydrogenase: Fdh (136835027), 136835056, 136847233, 136851253.
* Trichloroethanol <=> Trichloroethanol glucuronide. Trichloroethanol + UDP-glucuronate <=> Trichloroethanol glucuronide + UDP (R07106, EC 2.4.1.17). Catalysed by glucuronosyltransferase: 136826118, 136826119, 136838136.
* Trichloroethene => S-(1,2-Dichlorovinyl)glutathione. Trichloroethene + Glutathione <=> S-(1,2-Dichlorovinyl)glutathione + Hydrochloric acid (R07100, EC 2.5.1.18). Catalysed by glutathione S-transferase: 136825259, 136826841, 136826880, 136828881, 136832844, 136833277, 136835302, 136835927, 136843149, 136843302, 136843556, 136845257, 136848788, 136848789, 136849138, 136853202, 136853380, 136854541, 136854542, 136855261; prostaglandin-H2 D-isomerase / glutathione transferase: 136828051, 136828052, 136828370, 136834810, 136838703.
* 2-Bromoacetaldehyde => S-(Formylmethyl)glutathione. 2-Bromoacetaldehyde + Glutathione <=> S-(Formylmethyl)glutathione + Hydrobromic acid (R07116, EC 2.5.1.18). Catalysed by glutathione S-transferase: 136825259, 136826841, 136826880, 136828881, 136832844, 136833277, 136835302, 136835927, 136843149, 136843302, 136843556, 136845257, 136848788, 136848789, 136849138, 136853202, 136853380, 136854541, 136854542, 136855261; prostaglandin-H2 D-isomerase / glutathione transferase: 136828051, 136828052, 136828370, 136834810, 136838703.
* 1,2-Dibromoethane => Glutathione episulfonium ion. 1,2-Dibromoethane + Glutathione + H+ <=> Glutathione episulfonium ion + 2 Hydrobromic acid (R07113, EC 2.5.1.18). Catalysed by glutathione S-transferase: 136825259, 136826841, 136826880, 136828881, 136832844, 136833277, 136835302, 136835927, 136843149, 136843302, 136843556, 136845257, 136848788, 136848789, 136849138, 136853202, 136853380, 136854541, 136854542, 136855261; prostaglandin-H2 D-isomerase / glutathione transferase: 136828051, 136828052, 136828370, 136834810, 136838703.
* Aflatoxin B1-exo-8,9-epoxide => Aflatoxin B1exo-8,9-epoxide-GSH. Aflatoxin B1-exo-8,9-epoxide + Glutathione <=> Aflatoxin B1exo-8,9-epoxide-GSH (R09409, EC 2.5.1.18). Catalysed by glutathione S-transferase: 136825259, 136826841, 136826880, 136828881, 136832844, 136833277, 136835302, 136835927, 136843149, 136843302, 136843556, 136845257, 136848788, 136848789, 136849138, 136853202, 136853380, 136854541, 136854542, 136855261; prostaglandin-H2 D-isomerase / glutathione transferase: 136828051, 136828052, 136828370, 136834810, 136838703.
* Aflatoxin B1-exo-8,9-epoxide => Aflatoxin B1 diol. Aflatoxin B1-exo-8,9-epoxide + H2O <=> Aflatoxin B1 diol (R09410, EC 3.3.2.9). Catalysed by microsomal epoxide hydrolase: 136831311.
* 1a,11b-Dihydro-4,9-dimethylbenz[a]anthra[3,4-b]oxirene => trans-3,4-Dihydro-3,4-dihydroxy-7,12-dimethylbenz[a]anthracene. 1a,11b-Dihydro-4,9-dimethylbenz[a]anthra[3,4-b]oxirene + H2O <=> trans-3,4-Dihydro-3,4-dihydroxy-7,12-dimethylbenz[a]anthracene (R09417, EC 3.3.2.9). Catalysed by microsomal epoxide hydrolase: 136831311.
* 4-(N-Nitrosomethylamino)-1-(3-pyridyl)-1-butanone => 4-(Methylnitrosamino)-1-(3-pyridyl)-1-butanol. 4-(N-Nitrosomethylamino)-1-(3-pyridyl)-1-butanone + NADPH + H+ <=> 4-(Methylnitrosamino)-1-(3-pyridyl)-1-butanol + NADP+ (R09420, EC 1.1.1.184). Catalysed by carbonyl reductase 1: 136845992, 136845993.
* Links 4-(Methylnitrosamino)-1-(3-pyridyl)-1-butanol and 4-(Methylnitrosamino)-1-(3-pyridyl)-1-butanol glucuronide. 4-(Methylnitrosamino)-1-(3-pyridyl)-1-butanol + UDP-glucuronate <=> 4-(Methylnitrosamino)-1-(3-pyridyl)-1-butanol glucuronide + UDP (R09426, EC 2.4.1.17). Catalysed by glucuronosyltransferase: 136826118, 136826119, 136838136.
* Links 4-(Methylnitrosamino)-1-(3-pyridyl)-1-butanol and NNAL-N-glucuronide. 4-(Methylnitrosamino)-1-(3-pyridyl)-1-butanol + UDP-glucuronate <=> NNAL-N-glucuronide + UDP (R09427, EC 2.4.1.17). Catalysed by glucuronosyltransferase: 136826118, 136826119, 136838136.
* 7,12-Dimethylbenz[a]anthracene 5,6-oxide => trans-5,6-Dihydro-5,6-dihydroxy-7,12-dimethylbenz[a]anthracene. 7,12-Dimethylbenz[a]anthracene 5,6-oxide + H2O <=> trans-5,6-Dihydro-5,6-dihydroxy-7,12-dimethylbenz[a]anthracene (R09443, EC 3.3.2.9). Catalysed by microsomal epoxide hydrolase: 136831311.

Name of this pathway: Metabolism of xenobiotics by cytochrome P450 - Macrobrachium rosenbergii (giant freshwater prawn)
KEGG pathway mrj00980
Class: Metabolism > Xenobiotics biodegradation and metabolism
